Tryptophan metabolism - Kroppenstedtia eburnea
KEGG pathway keb00380
Organism: Kroppenstedtia eburnea (Prokaryotes > Bacteria > Bacilli > Kroppenstedtia)
Genes are placed on KEGG's reference pathway by orthology. The organism may not use every step.
Class: Metabolism > Amino acid metabolism

## Reactions
  L-Tryptophan => L-Formylkynurenine. L-Tryptophan + Oxygen <=> L-Formylkynurenine (R00678, EC 1.13.11.11). Catalysed by tryptophan 2,3-dioxygenase: kynA (GXN75_09875).
  L-Formylkynurenine => L-Kynurenine. L-Formylkynurenine + H2O <=> Formate + L-Kynurenine (R01959, EC 3.5.1.9). Catalysed by arylformamidase: kynB (GXN75_09865).
  3-Hydroxy-L-kynurenine => 3-Hydroxyanthranilate. 3-Hydroxy-L-kynurenine + H2O <=> 3-Hydroxyanthranilate + L-Alanine (R02668, EC 3.7.1.3). Catalysed by kynureninase: kynU (GXN75_09870).
  3-Hydroxyanthranilate => Cinnavalininate. 2 3-Hydroxyanthranilate + 4 Oxygen <=> Cinnavalininate + 2 Superoxide + 2 Hydrogen peroxide + 2 H+ (R02670, EC 1.11.1.6). Catalysed by catalase: GXN75_08570, GXN75_10100.
  Indole-3-acetaldehyde => Indole-3-acetate. Indole-3-acetaldehyde + NAD+ + H2O <=> Indole-3-acetate + NADH + H+ (R02678, EC 1.2.1.3). Catalysed by aldehyde dehydrogenase (NAD+): GXN75_05220.
  L-Tryptophan => Indolepyruvate. L-Tryptophan + H2O + Oxygen <=> Indolepyruvate + Ammonia + Hydrogen peroxide (R00677, EC 1.4.3.2). Catalysed by L-amino-acid oxidase: GXN75_03055.
  (Indol-3-yl)acetamide => Indole-3-acetate. (Indol-3-yl)acetamide + H2O <=> Indole-3-acetate + Ammonia (R03096, EC 3.5.1.4). Catalysed by amidase: GXN75_03400.
  L-Formylkynurenine => Formylanthranilate. L-Formylkynurenine + H2O <=> Formylanthranilate + L-Alanine (R03936, EC 3.7.1.3). Catalysed by kynureninase: kynU.
  Formylanthranilate => Anthranilate. Formylanthranilate + H2O <=> Formate + Anthranilate (R00988, EC 3.5.1.9). Catalysed by arylformamidase: kynB.
  L-Kynurenine => Anthranilate. L-Kynurenine + H2O <=> Anthranilate + L-Alanine (R00987, EC 3.7.1.3). Catalysed by kynureninase: kynU.
  2-Oxoadipate => Glutaryl-CoA. 2-Oxoadipate + CoA + NAD+ <=> Glutaryl-CoA + CO2 + NADH + H+ (R01933, EC 1.2.1.-). Catalysed by dihydrolipoyl dehydrogenase: lpdA (GXN75_02800), lpdA (GXN75_08100); 2-oxoglutarate dehydrogenase E2 component (dihydrolipoamide succinyltransferase): odhB (GXN75_12975).
  Crotonoyl-CoA => (S)-3-Hydroxybutanoyl-CoA. (S)-3-Hydroxybutanoyl-CoA <=> Crotonoyl-CoA + H2O (R03026, EC 4.2.1.17). Catalysed by enoyl-CoA hydratase: GXN75_03345.
  Acetoacetyl-CoA => Acetyl-CoA. 2 Acetyl-CoA <=> CoA + Acetoacetyl-CoA (R00238, EC 2.3.1.9). Catalysed by acetyl-CoA C-acetyltransferase: GXN75_17055.
  5-Hydroxy-N-formylkynurenine => 5-Hydroxykynurenine. 5-Hydroxy-N-formylkynurenine + H2O <=> 5-Hydroxykynurenine + Formate (R04911, EC 3.5.1.9). Catalysed by arylformamidase: kynB.
  5-Hydroxyindoleacetaldehyde => 5-Hydroxyindoleacetate. 5-Hydroxyindoleacetaldehyde + NAD+ + H2O <=> 5-Hydroxyindoleacetate + H+ + NADH (R04903, EC 1.2.1.3). Catalysed by aldehyde dehydrogenase (NAD+): GXN75_05220.
